Pyridoxal 5'-phosphate salvage in Bubo bubo

Class: Cofactor metabolism. Proteins placed by automatic annotation (unreviewed entries).

Sub-pathway: pyridoxal 5'-phosphate from pyridoxal
Step 1 of 1: pyridoxal kinase (EC 2.7.1.35). Genes: ENSBOBG00000004762.1 (A0A8C0EN44)
  pyridoxal + ATP = pyridoxal 5'-phosphate + ADP + H(+) [RHEA:10224]
  pyridoxine + ATP = pyridoxine 5'-phosphate + ADP + H(+) [RHEA:25108]
  pyridoxamine + ATP = pyridoxamine 5'-phosphate + ADP + H(+) [RHEA:25104]
